Cell wall organisation > hemicellulose > heteromannan > modification and degradation > endo-beta-1,4-mannanase
Ananas comosus, MapMan bin assignment (PLAZA 5.0)

Identifier: 21.2.3.2.2
Parent bin: Cell wall organisation > hemicellulose > heteromannan > modification and degradation

Genes assigned to this bin (10):
LOC109719027 LOC109726347 Aco000706 LOC109708600 Aco000809 Aco006198 LOC109721909 LOC109716334 LOC109712122 LOC109726348
